# Sopen02g028730 targets

Organism: Solanum pennellii
Source: PlantRegMap
Method: promoter scan with the factor's binding motif, no further support

Genes with the motif in their promoter (680):
Sopen02g009000, Sopen03g020860, Sopen03g012680, Sopen04g004210, Sopen09g026650, Sopen10g005850, Sopen05g011740, Sopen04g024690, Sopen10g005320, Sopen04g027080, Sopen01g046730, Sopen12g016160, Sopen11g028010, Sopen01g040550, Sopen02g008530, Sopen05g012530, Sopen09g009110, Sopen07g012450, Sopen07g005690, Sopen07g020960, Sopen01g027450, Sopen07g021610, Sopen04g034490, Sopen07g017030, Sopen09g029580,
Sopen08g011920, Sopen12g002020, Sopen07g024150, Sopen06g020680, Sopen05g015610, Sopen10g005730, Sopen01g004430, Sopen06g025110, Sopen03g035900, Sopen03g013570, Sopen11g011870, Sopen01g029560, Sopen11g013870, Sopen06g012150, Sopen12g017820, Sopen03g008260, Sopen12g020860, Sopen08g026240, Sopen01g004110, Sopen01g050950, Sopen09g002850, Sopen01g049870, Sopen03g037940, Sopen02g016700, Sopen10g018190,
Sopen09g024890, Sopen10g027990, Sopen03g029660, Sopen05g007730, Sopen05g012050, Sopen04g006450, Sopen11g021750, Sopen05g021430, Sopen02g005990, Sopen04g002330, Sopen01g054270, Sopen04g001200, Sopen09g024720, Sopen07g002970, Sopen12g018070, Sopen09g013660, Sopen01g034850, Sopen07g011970, Sopen10g006800, Sopen08g008370, Sopen12g012130, Sopen04g028020, Sopen10g033360, Sopen02g004480, Sopen09g017110,
Sopen05g009440, Sopen09g014200, Sopen05g007650, Sopen07g005470, Sopen12g002060, Sopen05g005630, Sopen08g006950, Sopen05g004630, Sopen05g020630, Sopen09g021170, Sopen02g002040, Sopen04g035640, Sopen08g002320, Sopen10g008770, Sopen07g021120, Sopen01g035370, Sopen01g018190, Sopen11g017460, Sopen06g014550, Sopen03g037050, Sopen11g014700, Sopen02g027730, Sopen03g013980, Sopen09g022920, Sopen01g048380,
Sopen03g010970, Sopen10g030860, Sopen11g028290, Sopen01g021530, Sopen09g035450, Sopen01g007320, Sopen11g023860, Sopen02g031770, Sopen07g008490, Sopen07g004390, Sopen02g029390, Sopen01g040880, Sopen12g020200, Sopen04g030910, Sopen02g007500, Sopen02g023910, Sopen07g011350, Sopen02g023990, Sopen06g006280, Sopen03g014190, Sopen12g034330, Sopen08g011310, Sopen09g034800, Sopen03g039920, Sopen10g032300,
Sopen09g019140, Sopen06g012750, Sopen04g009620, Sopen03g016440, Sopen04g019050, Sopen10g026680, Sopen05g016790, Sopen06g002570, Sopen01g038770, Sopen03g024810, Sopen08g024620, Sopen08g025400, Sopen03g030000, Sopen04g015230, Sopen07g002710, Sopen03g017220, Sopen06g020140, Sopen03g017060, Sopen03g007600, Sopen07g015460, Sopen02g010480, Sopen03g017430, Sopen02g021920, Sopen03g008750, Sopen04g030940,
Sopen02g029830, Sopen12g001560, Sopen03g020520, Sopen09g033100, Sopen12g033100, Sopen07g010390, Sopen12g028170, Sopen08g007860, Sopen07g028070, Sopen12g020110, Sopen05g012570, Sopen03g020270, Sopen05g032000, Sopen12g004070, Sopen12g014010, Sopen09g019200, Sopen11g015760, Sopen02g028710, Sopen12g010880, Sopen05g007640, Sopen03g030010, Sopen11g027460, Sopen03g037470, Sopen12g007390, Sopen10g027520,
Sopen09g006300, Sopen08g017680, Sopen02g026900, Sopen02g006050, Sopen09g010060, Sopen08g012070, Sopen11g013940, Sopen10g005140, Sopen09g035500, Sopen02g004470, Sopen05g026360, Sopen03g032420, Sopen10g021600, Sopen01g018210, Sopen04g017560, Sopen04g033030, Sopen01g047470, Sopen08g022140, Sopen08g031370, Sopen01g032040, Sopen12g034650, Sopen00g011880, Sopen04g014540, Sopen03g014180, Sopen02g037220,
Sopen06g007730, Sopen03g027200, Sopen05g006930, Sopen01g011070, Sopen04g005530, Sopen07g004430, Sopen03g019370, Sopen01g053040, Sopen01g030560, Sopen02g029530, Sopen12g016660, Sopen10g011340, Sopen05g018950, Sopen02g005770, Sopen07g025170, Sopen12g003160, Sopen10g009450, Sopen08g027230, Sopen03g012740, Sopen08g021010, Sopen01g023770, Sopen08g014590, Sopen01g018290, Sopen09g025320, Sopen10g017250,
Sopen01g010630, Sopen02g022550, Sopen04g021640, Sopen06g013650, Sopen09g024760, Sopen06g003660, Sopen02g035000, Sopen12g007660, Sopen12g030720, Sopen10g011350, Sopen06g031120, Sopen07g027160, Sopen09g036060, Sopen12g026670, Sopen04g029670, Sopen05g011210, Sopen01g009700, Sopen03g010220, Sopen11g015790, Sopen09g018920, Sopen11g024890, Sopen07g019180, Sopen05g011360, Sopen01g009530, Sopen04g012150,
Sopen08g031520, Sopen07g016830, Sopen02g034320, Sopen10g030780, Sopen06g025390, Sopen10g035800, Sopen06g030610, Sopen01g009900, Sopen00g003050, Sopen01g025920, Sopen08g009820, Sopen08g005150, Sopen04g008380, Sopen01g004010, Sopen06g023930, Sopen02g014990, Sopen02g006850, Sopen08g011200, Sopen06g004210, Sopen08g007020, Sopen03g028470, Sopen03g024700, Sopen01g034840, Sopen01g005890, Sopen10g019640,
Sopen04g003400, Sopen03g014750, Sopen02g035830, Sopen05g008740, Sopen09g021580, Sopen04g017200, Sopen03g014650, Sopen02g022500, Sopen09g015750, Sopen04g019160, Sopen07g001110, Sopen07g022490, Sopen03g030030, Sopen02g036720, Sopen11g028190, Sopen08g028850, Sopen07g014680, Sopen08g031360, Sopen11g028910, Sopen04g020790, Sopen11g023820, Sopen09g005530, Sopen03g027080, Sopen05g001460, Sopen07g024490,
Sopen11g014280, Sopen02g015400, Sopen07g019150, Sopen05g004480, Sopen06g015460, Sopen03g019810, Sopen05g012560, Sopen08g009600, Sopen02g001330, Sopen06g003470, Sopen03g002070, Sopen04g033590, Sopen06g026430, Sopen10g006190, Sopen02g022230, Sopen11g019480, Sopen06g025860, Sopen10g020570, Sopen10g026740, Sopen09g033160, Sopen09g027460, Sopen01g036740, Sopen12g028440, Sopen09g025550, Sopen12g002290,
Sopen08g031140, Sopen05g001360, Sopen02g031250, Sopen04g025720, Sopen11g017630, Sopen02g031890, Sopen07g002160, Sopen04g010750, Sopen02g024580, Sopen11g018900, Sopen12g008750, Sopen02g009730, Sopen03g031040, Sopen07g026060, Sopen02g023810, Sopen04g023610, Sopen10g030060, Sopen11g020710, Sopen05g033060, Sopen01g001080, Sopen10g026020, Sopen03g020370, Sopen02g001340, Sopen06g017240, Sopen04g016330,
Sopen02g017360, Sopen01g016370, Sopen11g023260, Sopen07g030290, Sopen05g034750, Sopen06g028570, Sopen10g006770, Sopen08g025360, Sopen05g020090, Sopen01g048020, Sopen07g028900, Sopen12g011550, Sopen09g012540, Sopen12g029300, Sopen01g022510, Sopen06g014110, Sopen02g038630, Sopen08g030270, Sopen01g027520, Sopen02g005800, Sopen04g024820, Sopen05g016990, Sopen12g019460, Sopen04g036470, Sopen05g005240,
Sopen03g012080, Sopen04g003940, Sopen02g011040, Sopen09g013400, Sopen10g016550, Sopen12g018540, Sopen03g024510, Sopen11g028960, Sopen04g029590, Sopen05g027070, Sopen12g011030, Sopen11g018990, Sopen03g004190, Sopen09g012810, Sopen05g027520, Sopen11g008550, Sopen09g010370, Sopen08g016960, Sopen06g025530, Sopen06g013750, Sopen10g002770, Sopen08g018800, Sopen07g023440, Sopen12g008230, Sopen09g013390,
Sopen04g009710, Sopen03g026230, Sopen06g008860, Sopen03g030040, Sopen05g001810, Sopen12g004200, Sopen01g002990, Sopen01g026350, Sopen11g030920, Sopen02g039160, Sopen10g016460, Sopen11g026210, Sopen04g009460, Sopen04g015040, Sopen03g016790, Sopen04g022940, Sopen10g006760, Sopen02g012150, Sopen09g013870, Sopen05g018110, Sopen10g009020, Sopen03g026820, Sopen07g030550, Sopen10g033430, Sopen12g029670,
Sopen12g034780, Sopen03g020760, Sopen03g003760, Sopen09g008610, Sopen11g026910, Sopen02g038190, Sopen04g017210, Sopen04g012930, Sopen07g033080, Sopen01g044080, Sopen09g014650, Sopen07g022170, Sopen08g004130, Sopen11g008860, Sopen06g033640, Sopen03g029230, Sopen01g047460, Sopen12g006130, Sopen10g014350, Sopen12g016750, Sopen06g018880, Sopen07g013220, Sopen08g017750, Sopen01g049500, Sopen09g029900,
Sopen04g027270, Sopen03g028740, Sopen11g007620, Sopen04g011400, Sopen03g035250, Sopen07g019200, Sopen02g003040, Sopen01g024280, Sopen04g006190, Sopen10g013750, Sopen12g018140, Sopen12g024480, Sopen03g032000, Sopen11g024080, Sopen05g019860, Sopen03g038590, Sopen04g006800, Sopen05g001990, Sopen12g025180, Sopen02g012820, Sopen01g014590, Sopen03g034500, Sopen04g009200, Sopen06g020710, Sopen05g026690,
Sopen05g005890, Sopen02g022060, Sopen04g014340, Sopen09g007130, Sopen12g031860, Sopen08g021730, Sopen10g019360, Sopen02g010600, Sopen06g001510, Sopen03g011320, Sopen10g031480, Sopen07g013380, Sopen10g014650, Sopen12g008990, Sopen03g034070, Sopen04g014030, Sopen06g030790, Sopen04g017100, Sopen12g028580, Sopen11g004280, Sopen11g023170, Sopen00g003300, Sopen04g014300, Sopen06g010850, Sopen11g022870,
Sopen06g001320, Sopen12g017640, Sopen03g032790, Sopen02g004550, Sopen04g003600, Sopen12g013710, Sopen04g022410, Sopen09g001250, Sopen03g002270, Sopen02g008970, Sopen09g022810, Sopen01g048480, Sopen04g002580, Sopen07g021510, Sopen08g022910, Sopen07g019840, Sopen05g031250, Sopen01g036530, Sopen06g024490, Sopen11g025400, Sopen07g027090, Sopen01g023940, Sopen07g019560, Sopen03g026140, Sopen10g001760,
Sopen06g028720, Sopen01g010280, Sopen09g020670, Sopen02g035820, Sopen05g001800, Sopen02g006760, Sopen08g007540, Sopen08g023680, Sopen09g013830, Sopen08g023660, Sopen12g005710, Sopen11g025390, Sopen01g050510, Sopen11g027050, Sopen02g019760, Sopen02g026340, Sopen07g016570, Sopen12g005230, Sopen03g013330, Sopen11g010090, Sopen08g007410, Sopen02g033810, Sopen08g024180, Sopen08g006680, Sopen07g001920,
Sopen05g032300, Sopen12g008160, Sopen12g006730, Sopen04g029830, Sopen07g019340, Sopen05g025280, Sopen11g009200, Sopen12g030830, Sopen03g024350, Sopen09g005630, Sopen04g028580, Sopen07g023060, Sopen08g003550, Sopen01g028490, Sopen09g016340, Sopen02g030270, Sopen01g036090, Sopen11g004490, Sopen11g003810, Sopen12g026030, Sopen03g029950, Sopen09g015610, Sopen05g012490, Sopen03g008140, Sopen10g012780,
Sopen10g009820, Sopen08g005910, Sopen04g021480, Sopen08g025080, Sopen05g001120, Sopen01g041480, Sopen01g031250, Sopen08g012670, Sopen01g036770, Sopen08g002540, Sopen06g008190, Sopen04g010870, Sopen05g008040, Sopen08g027680, Sopen10g002820, Sopen11g010720, Sopen03g037130, Sopen05g024830, Sopen10g017960, Sopen05g018720, Sopen01g026970, Sopen04g025250, Sopen08g008180, Sopen10g014920, Sopen09g014060,
Sopen05g007720, Sopen01g024800, Sopen12g017440, Sopen07g004190, Sopen03g041350, Sopen01g017110, Sopen01g008980, Sopen12g025480, Sopen11g030840, Sopen09g021460, Sopen06g031620, Sopen02g021430, Sopen04g001450, Sopen01g050790, Sopen06g013070, Sopen10g023230, Sopen03g012150, Sopen07g009740, Sopen12g025880, Sopen06g022410, Sopen06g030570, Sopen11g026690, Sopen04g015690, Sopen08g024190, Sopen04g022790,
Sopen10g034530, Sopen09g015850, Sopen01g017950, Sopen01g017070, Sopen02g037720, Sopen07g025130, Sopen06g024530, Sopen08g009080, Sopen00g002420, Sopen04g009540, Sopen06g003940, Sopen11g009280, Sopen06g028910, Sopen04g023600, Sopen05g022620, Sopen03g018220, Sopen08g003100, Sopen07g013740, Sopen07g021940, Sopen05g014090, Sopen06g015440, Sopen11g018370, Sopen10g026270, Sopen02g036100, Sopen07g003940,
Sopen11g016850, Sopen07g022370, Sopen11g015220, Sopen01g027190, Sopen07g018250, Sopen04g010770, Sopen06g021510, Sopen01g016060, Sopen04g015650, Sopen12g010490, Sopen11g015970, Sopen12g007620, Sopen12g009070, Sopen03g002320, Sopen09g028730, Sopen06g035290, Sopen06g024180, Sopen06g019370, Sopen10g007550, Sopen01g040810, Sopen02g030880, Sopen08g013460, Sopen07g009920, Sopen06g014030, Sopen08g016140,
Sopen02g029100, Sopen06g028640, Sopen01g026570, Sopen06g024210, Sopen11g015270
